Pathway: Fatty acid degradation - Cupriavidus oxalaticus
KEGG pathway cox00071
Organism: Cupriavidus oxalaticus (Prokaryotes > Bacteria > Betaproteobacteria > Cupriavidus)
The steps and any description are KEGG's general ones. This genome's genes are matched to them by orthology.
Class: Metabolism > Lipid metabolism

beta-Oxidation (module M00087, complete in this genome):
1) Palmitoyl-CoA => trans-Hexadec-2-enoyl-CoA. Palmitoyl-CoA + FAD <=> trans-Hexadec-2-enoyl-CoA + FADH2 (R01279, EC 1.3.8.7, 1.3.8.8). Catalysed by acyl-CoA dehydrogenase: E0W60_30545, E0W60_08455, E0W60_17880, E0W60_22310, E0W60_34955, E0W60_00865, E0W60_00910, E0W60_10020, E0W60_06110, E0W60_15675, E0W60_08375, E0W60_21740, E0W60_30495; long-chain-acyl-CoA dehydrogenase: E0W60_07915, E0W60_08435.
2) trans-Hexadec-2-enoyl-CoA <=> (S)-3-Hydroxyhexadecanoyl-CoA. (S)-3-Hydroxyhexadecanoyl-CoA <=> trans-Hexadec-2-enoyl-CoA + H2O (R04738, EC 4.2.1.17). Catalysed by enoyl-CoA hydratase: E0W60_25590.
3) (S)-3-Hydroxyhexadecanoyl-CoA <=> 3-Oxopalmitoyl-CoA. (S)-3-Hydroxyhexadecanoyl-CoA + NAD+ <=> 3-Oxopalmitoyl-CoA + NADH + H+ (R04737, EC 1.1.1.35). Catalysed by 3-hydroxyacyl-CoA dehydrogenase: E0W60_20480, E0W60_12890, E0W60_00725, E0W60_17440.
4) 3-Oxopalmitoyl-CoA <=> Tetradecanoyl-CoA + Acetyl-CoA. Tetradecanoyl-CoA + Acetyl-CoA <=> CoA + 3-Oxopalmitoyl-CoA (R03991, EC 2.3.1.16). Catalysed by acetyl-CoA acyltransferase: E0W60_12895, E0W60_19160.
5) Tetradecanoyl-CoA => trans-Tetradec-2-enoyl-CoA. Tetradecanoyl-CoA + FAD <=> trans-Tetradec-2-enoyl-CoA + FADH2 (R03990, EC 1.3.8.7, 1.3.8.8). Catalysed by acyl-CoA dehydrogenase: E0W60_30545, E0W60_08455, E0W60_17880, E0W60_22310, E0W60_34955, E0W60_00865, E0W60_00910, E0W60_10020, E0W60_06110, E0W60_15675, E0W60_08375, E0W60_21740, E0W60_30495; long-chain-acyl-CoA dehydrogenase: E0W60_07915, E0W60_08435.
6) trans-Tetradec-2-enoyl-CoA <=> (S)-3-Hydroxytetradecanoyl-CoA. (S)-3-Hydroxytetradecanoyl-CoA <=> trans-Tetradec-2-enoyl-CoA + H2O (R04740, EC 4.2.1.17). Catalysed by enoyl-CoA hydratase: E0W60_25590.
7) (S)-3-Hydroxytetradecanoyl-CoA <=> 3-Oxotetradecanoyl-CoA. (S)-3-Hydroxytetradecanoyl-CoA + NAD+ <=> 3-Oxotetradecanoyl-CoA + NADH (R04739, EC 1.1.1.35). Catalysed by 3-hydroxyacyl-CoA dehydrogenase: E0W60_20480, E0W60_12890, E0W60_00725, E0W60_17440.
8) 3-Oxotetradecanoyl-CoA <=> Lauroyl-CoA + Acetyl-CoA. Lauroyl-CoA + Acetyl-CoA <=> CoA + 3-Oxotetradecanoyl-CoA (R03858, EC 2.3.1.16). Catalysed by acetyl-CoA acyltransferase: E0W60_12895, E0W60_19160.
9) Lauroyl-CoA => 2-trans-Dodecenoyl-CoA. Lauroyl-CoA + FAD <=> 2-trans-Dodecenoyl-CoA + FADH2 (R03857, EC 1.3.8.7, 1.3.8.8). Catalysed by acyl-CoA dehydrogenase: E0W60_30545, E0W60_08455, E0W60_17880, E0W60_22310, E0W60_34955, E0W60_00865, E0W60_00910, E0W60_10020, E0W60_06110, E0W60_15675, E0W60_08375, E0W60_21740, E0W60_30495; long-chain-acyl-CoA dehydrogenase: E0W60_07915, E0W60_08435.
10) 2-trans-Dodecenoyl-CoA <=> (S)-3-Hydroxydodecanoyl-CoA. (S)-3-Hydroxydodecanoyl-CoA <=> 2-trans-Dodecenoyl-CoA + H2O (R04170, EC 4.2.1.17). Catalysed by enoyl-CoA hydratase: E0W60_25590.
11) (S)-3-Hydroxydodecanoyl-CoA <=> 3-Oxododecanoyl-CoA. (S)-3-Hydroxydodecanoyl-CoA + NAD+ <=> 3-Oxododecanoyl-CoA + NADH + H+ (R04741, EC 1.1.1.35). Catalysed by 3-hydroxyacyl-CoA dehydrogenase: E0W60_20480, E0W60_12890, E0W60_00725, E0W60_17440.
12) 3-Oxododecanoyl-CoA <=> Decanoyl-CoA + Acetyl-CoA. Decanoyl-CoA + Acetyl-CoA <=> CoA + 3-Oxododecanoyl-CoA (R04742, EC 2.3.1.16). Catalysed by acetyl-CoA acyltransferase: E0W60_12895, E0W60_19160.
13) Decanoyl-CoA => trans-Dec-2-enoyl-CoA. Decanoyl-CoA + FAD <=> trans-Dec-2-enoyl-CoA + FADH2 (R04754, EC 1.3.8.7, 1.3.8.8). Catalysed by acyl-CoA dehydrogenase: E0W60_30545, E0W60_08455, E0W60_17880, E0W60_22310, E0W60_34955, E0W60_00865, E0W60_00910, E0W60_10020, E0W60_06110, E0W60_15675, E0W60_08375, E0W60_21740, E0W60_30495; long-chain-acyl-CoA dehydrogenase: E0W60_07915, E0W60_08435.
14) trans-Dec-2-enoyl-CoA <=> (S)-Hydroxydecanoyl-CoA. (S)-Hydroxydecanoyl-CoA <=> trans-Dec-2-enoyl-CoA + H2O (R04744, EC 4.2.1.17). Catalysed by enoyl-CoA hydratase: E0W60_25590.
15) (S)-Hydroxydecanoyl-CoA <=> 3-Oxodecanoyl-CoA. (S)-Hydroxydecanoyl-CoA + NAD+ <=> 3-Oxodecanoyl-CoA + NADH + H+ (R04743, EC 1.1.1.35). Catalysed by 3-hydroxyacyl-CoA dehydrogenase: E0W60_20480, E0W60_12890, E0W60_00725, E0W60_17440.
16) 3-Oxodecanoyl-CoA <=> Octanoyl-CoA + Acetyl-CoA. Octanoyl-CoA + Acetyl-CoA <=> CoA + 3-Oxodecanoyl-CoA (R03778, EC 2.3.1.16). Catalysed by acetyl-CoA acyltransferase: E0W60_12895, E0W60_19160.
17) Octanoyl-CoA => trans-Oct-2-enoyl-CoA. Octanoyl-CoA + FAD <=> trans-Oct-2-enoyl-CoA + FADH2 (R03777, EC 1.3.8.7, 1.3.8.8). Catalysed by acyl-CoA dehydrogenase: E0W60_30545, E0W60_08455, E0W60_17880, E0W60_22310, E0W60_34955, E0W60_00865, E0W60_00910, E0W60_10020, E0W60_06110, E0W60_15675, E0W60_08375, E0W60_21740, E0W60_30495; long-chain-acyl-CoA dehydrogenase: E0W60_07915, E0W60_08435.
18) trans-Oct-2-enoyl-CoA <=> (S)-3-Hydroxyoctanoyl-CoA. (S)-3-Hydroxyoctanoyl-CoA <=> trans-Oct-2-enoyl-CoA + H2O (R04746, EC 4.2.1.17). Catalysed by enoyl-CoA hydratase: E0W60_25590.
19) (S)-3-Hydroxyoctanoyl-CoA <=> 3-Oxooctanoyl-CoA. (S)-3-Hydroxyoctanoyl-CoA + NAD+ <=> 3-Oxooctanoyl-CoA + NADH + H+ (R04745, EC 1.1.1.35). Catalysed by 3-hydroxyacyl-CoA dehydrogenase: E0W60_20480, E0W60_12890, E0W60_00725, E0W60_17440.
20) 3-Oxooctanoyl-CoA <=> Hexanoyl-CoA + Acetyl-CoA. Hexanoyl-CoA + Acetyl-CoA <=> CoA + 3-Oxooctanoyl-CoA (R04747, EC 2.3.1.16). Catalysed by acetyl-CoA acyltransferase: E0W60_12895, E0W60_19160.
21) Hexanoyl-CoA => trans-Hex-2-enoyl-CoA. Hexanoyl-CoA + FAD <=> trans-Hex-2-enoyl-CoA + FADH2 (R04751, EC 1.3.8.1, 1.3.8.7, 1.3.8.8). Catalysed by butyryl-CoA dehydrogenase: E0W60_11460; acyl-CoA dehydrogenase: E0W60_30545, E0W60_08455, E0W60_17880, E0W60_22310, E0W60_34955, E0W60_00865, E0W60_00910, E0W60_10020, E0W60_06110, E0W60_15675, E0W60_08375, E0W60_21740, E0W60_30495; long-chain-acyl-CoA dehydrogenase: E0W60_07915, E0W60_08435.
22) trans-Hex-2-enoyl-CoA <=> (S)-Hydroxyhexanoyl-CoA. (S)-Hydroxyhexanoyl-CoA <=> trans-Hex-2-enoyl-CoA + H2O (R04749, EC 4.2.1.17). Catalysed by enoyl-CoA hydratase: E0W60_25590.
23) (S)-Hydroxyhexanoyl-CoA <=> 3-Oxohexanoyl-CoA. (S)-Hydroxyhexanoyl-CoA + NAD+ <=> 3-Oxohexanoyl-CoA + NADH + H+ (R04748, EC 1.1.1.35). Catalysed by 3-hydroxyacyl-CoA dehydrogenase: E0W60_20480, E0W60_12890, E0W60_00725, E0W60_17440.
24) 3-Oxohexanoyl-CoA <=> Butanoyl-CoA + Acetyl-CoA. Acetyl-CoA + Butanoyl-CoA <=> CoA + 3-Oxohexanoyl-CoA (R01177, EC 2.3.1.16, 2.3.1.9). Catalysed by acetyl-CoA C-acetyltransferase: E0W60_00925, E0W60_11450, E0W60_07510, E0W60_20420, E0W60_17130, E0W60_17155, E0W60_02585, E0W60_08255, E0W60_08285, E0W60_08725, E0W60_17450, E0W60_19470, E0W60_19505, E0W60_32115, E0W60_31655; acetyl-CoA acyltransferase: E0W60_12895, E0W60_19160.
25) Butanoyl-CoA => Crotonoyl-CoA. Butanoyl-CoA + FAD <=> FADH2 + Crotonoyl-CoA (R01175, EC 1.3.8.1, 1.3.8.7). Catalysed by butyryl-CoA dehydrogenase: E0W60_11460; acyl-CoA dehydrogenase: E0W60_30545, E0W60_08455, E0W60_17880, E0W60_22310, E0W60_34955, E0W60_00865, E0W60_00910, E0W60_10020, E0W60_06110, E0W60_15675, E0W60_08375, E0W60_21740, E0W60_30495.
26) Crotonoyl-CoA <=> (S)-3-Hydroxybutanoyl-CoA. (S)-3-Hydroxybutanoyl-CoA <=> Crotonoyl-CoA + H2O (R03026, EC 4.2.1.17). Catalysed by enoyl-CoA hydratase: E0W60_25590.
27) (S)-3-Hydroxybutanoyl-CoA <=> Acetoacetyl-CoA. (S)-3-Hydroxybutanoyl-CoA + NAD+ <=> Acetoacetyl-CoA + NADH + H+ (R01975, EC 1.1.1.35). Catalysed by 3-hydroxyacyl-CoA dehydrogenase: E0W60_20480, E0W60_12890, E0W60_00725, E0W60_17440.
28) Acetoacetyl-CoA <=> Acetyl-CoA. 2 Acetyl-CoA <=> CoA + Acetoacetyl-CoA (R00238, EC 2.3.1.16, 2.3.1.9). Catalysed by acetyl-CoA C-acetyltransferase: E0W60_00925, E0W60_11450, E0W60_07510, E0W60_20420, E0W60_17130, E0W60_17155, E0W60_02585, E0W60_08255, E0W60_08285, E0W60_08725, E0W60_17450, E0W60_19470, E0W60_19505, E0W60_32115, E0W60_31655; acetyl-CoA acyltransferase: E0W60_12895, E0W60_19160.

Further reactions:
- Hexadecanoic acid <=> Palmitoyl-CoA. ATP + Hexadecanoic acid + CoA <=> AMP + Palmitoyl-CoA + Diphosphate (R01280, EC 6.2.1.3). Catalysed by long-chain-fatty-acid---CoA ligase: E0W60_16460, E0W60_00940, E0W60_08340, E0W60_12010, E0W60_04210, E0W60_25820, E0W60_25500, E0W60_36500, E0W60_36545.
- Glutaryl-CoA => Crotonoyl-CoA. Glutaryl-CoA + FAD <=> FADH2 + Crotonoyl-CoA + CO2 (R02487, EC 1.3.8.6). Catalysed by glutaryl-CoA dehydrogenase: E0W60_23305.
- Primary alcohol <=> Aldehyde. Primary alcohol + NAD+ <=> Aldehyde + NADH + H+ (R00623, EC 1.1.1.1). Catalysed by S-(hydroxymethyl)glutathione dehydrogenase / alcohol dehydrogenase: E0W60_00200, E0W60_05615; alcohol dehydrogenase, propanol-preferring: adhP (E0W60_03460), E0W60_10200.
- Aldehyde <=> Fatty acid. Aldehyde + NAD+ + H2O <=> Fatty acid + NADH + H+ (R00631, EC 1.2.1.3). Catalysed by aldehyde dehydrogenase (NAD+): E0W60_28670, E0W60_19355, E0W60_30555, E0W60_33335, E0W60_33445, E0W60_14235, E0W60_01765.
- Fatty acid => alpha-Hydroxy fatty acid. [Reduced NADPH---hemoprotein reductase] + Fatty acid + Oxygen <=> alpha-Hydroxy fatty acid + [Oxidized NADPH---hemoprotein reductase] + H2O (R04121, EC 1.14.14.1). Catalysed by cytochrome P450 / NADPH-cytochrome P450 reductase: E0W60_09205.
- Oxidized rubredoxin => Reduced rubredoxin. 2 Reduced rubredoxin + NAD+ + H+ <=> 2 Oxidized rubredoxin + NADH (R02000, EC 1.18.1.3). Catalysed by 3-phenylpropionate/trans-cinnamate dioxygenase ferredoxin reductase component: E0W60_08905, E0W60_10130.

Compounds on the reference map, across all species:
CoA; Acetyl-CoA; Aldehyde; Butanoyl-CoA; Palmitoyl-CoA; Fatty acid; Primary alcohol; Acyl-carrier protein; Hexadecanoic acid; Acetoacetyl-CoA; Reduced rubredoxin; Oxidized rubredoxin; Glutarate; Hexadecanal; Glutaryl-CoA; Long-chain fatty acid; 1-Hexadecanol; Crotonoyl-CoA; (S)-3-Hydroxybutanoyl-CoA; Alkane; Lauroyl-CoA; Octanoyl-CoA; Tetradecanoyl-CoA; L-Palmitoylcarnitine; 2-trans-Dodecenoyl-CoA; omega-Hydroxy fatty acid; (R)-3-Hydroxybutanoyl-CoA; alpha-Hydroxy fatty acid; (S)-3-Hydroxyhexadecanoyl-CoA; 3-Oxopalmitoyl-CoA; (S)-3-Hydroxytetradecanoyl-CoA; 3-Oxotetradecanoyl-CoA; (S)-3-Hydroxydodecanoyl-CoA; 3-Oxododecanoyl-CoA; (S)-Hydroxydecanoyl-CoA; 3-Oxodecanoyl-CoA; (S)-3-Hydroxyoctanoyl-CoA; 3-Oxooctanoyl-CoA; (S)-Hydroxyhexanoyl-CoA; 3-Oxohexanoyl-CoA; Hexanoyl-CoA; trans-Hex-2-enoyl-CoA; trans-Hexadec-2-enoyl-CoA; trans-Tetradec-2-enoyl-CoA; Decanoyl-CoA; trans-Dec-2-enoyl-CoA; trans-Oct-2-enoyl-CoA; trans,cis-Lauro-2,6-dienoyl-CoA; cis,cis-3,6-Dodecadienoyl-CoA; Long-chain acyl-[acyl-carrier protein]

Modules complete in this genome:
- beta-Oxidation, acyl-CoA synthesis (M00086)
- beta-Oxidation (M00087)

Related pathways:
- Citrate cycle (TCA cycle); Fatty acid biosynthesis; Glycerolipid metabolism; Glyoxylate and dicarboxylate metabolism; Butanoate metabolism
